Organism: Candidatus Endolissoclinum faulkneri L2, genome GCF_000319385.1 (Alphaproteobacteria); 5 of 8 orthologous groups of one pathway present.

- PlsC, 1-acyl-sn-glycerol-3-phosphate acyltransferase (COG0204; EC 2.3.1.51): A1OE_RS00835 (WP_237737658.1, 265 aa), A1OE_RS02220 (WP_052312389.1, 224 aa)
- CdsA, CDP-diglyceride synthetase (COG0575; EC 2.7.7.41): A1OE_RS02300 (WP_015088499.1, 285 aa)
- Psd, Phosphatidylserine decarboxylase (COG0688; EC 4.1.1.65): A1OE_RS02495 (WP_015088564.1, 228 aa)
- PgsA, Phosphatidylglycerophosphate synthase (COG0558; EC 2.7.8.5): A1OE_RS02680 (WP_015088634.1, 196 aa)
- PgpA, Phosphatidylglycerophosphatase A (COG1267; EC 3.1.3.27): A1OE_RS03720 (WP_015089088.1, 165 aa)
Not found in this genome: PlsB (COG2937), Cls (COG1502), PgpB (COG0671)

Pathway or system: Phospholipid biosynthesis.
